Xylan degradation in Paenibacillus graminis

Class: Glycan degradation. Proteins placed by automatic annotation (unreviewed entries).

Other members. Genes: PGRAT_23110 (A0A089M8T4)
